Ubiquinone biosynthesis in Chelonoidis abingdonii

Class: Cofactor biosynthesis. Proteins placed by automatic annotation (unreviewed entries).

Member: 2-methoxy-6-polyprenyl-1,4-benzoquinol methylase (EC 2.1.1.201). Genes: COQ5 (A0A8C0J314)
  a 2-methoxy-6-(all-trans-polyprenyl)benzene-1,4-diol + S-adenosyl-L-methionine = a 5-methoxy-2-methyl-3-(all-trans-polyprenyl)benzene-1,4-diol + S-adenosyl-L-homocysteine + H(+) [RHEA:28286]
Member: 4-hydroxybenzoate polyprenyltransferase (EC 2.5.1.39). Genes: COQ2 (A0A8C0IPF5)
  an all-trans-polyprenyl diphosphate + 4-hydroxybenzoate = a 4-hydroxy-3-(all-trans-polyprenyl)benzoate + diphosphate [RHEA:44504]
  all-trans-decaprenyl diphosphate + 4-hydroxybenzoate = 4-hydroxy-3-(all-trans-decaprenyl)benzoate + diphosphate [RHEA:44564]
  all-trans-nonaprenyl diphosphate + 4-hydroxybenzoate = 4-hydroxy-3-(all-trans-nonaprenyl)benzoate + diphosphate [RHEA:17709]
Member: 4-hydroxybenzoate polyprenyltransferase (EC 2.5.1.39). Genes: UBIAD1 (A0A8C0IX34)
  all-trans-decaprenyl diphosphate + 4-hydroxybenzoate = 4-hydroxy-3-(all-trans-decaprenyl)benzoate + diphosphate [RHEA:44564]
  menadiol + (2E,6E,10E)-geranylgeranyl diphosphate = menaquinol-4 + diphosphate [RHEA:74083]
Member: 3-demethoxyubiquinol 3-hydroxylase (EC 1.14.99.60). Genes: COQ7 (A0A8C0ILA1)
  a 5-methoxy-2-methyl-3-(all-trans-polyprenyl)benzene-1,4-diol + AH2 + O2 = a 3-demethylubiquinol + A + H2O [RHEA:50908]
Member: 4-hydroxy-3-methoxy-5-polyprenylbenzoate decarboxylase (EC 4.1.1.130). Genes: COQ4 (A0A8C0G6Q4)
  a 4-hydroxy-3-methoxy-5-(all-trans-polyprenyl)benzoate + H(+) = a 2-methoxy-6-(all-trans-polyprenyl)phenol + CO2 [RHEA:81179]
Member: 2-methoxy-6-polyprenylphenol 4-hydroxylase (EC 1.14.15.46); 4-hydroxy-3-polyprenylbenzoate 5-hydroxylase (EC 1.14.15.45). Genes: COQ6 (A0A8C0QSC1)
  a 2-methoxy-6-(all-trans-polyprenyl)phenol + 2 reduced [2Fe-2S]-[ferredoxin] + O2 + 2 H(+) = a 2-methoxy-6-(all-trans-polyprenyl)benzene-1,4-diol + 2 oxidized [2Fe-2S]-[ferredoxin] + H2O [RHEA:81183]
  a 4-hydroxy-3-(all-trans-polyprenyl)benzoate + 2 reduced [2Fe-2S]-[ferredoxin] + O2 + 2 H(+) = a 3,4-dihydroxy-5-(all-trans-polyprenyl)benzoate + 2 oxidized [2Fe-2S]-[ferredoxin] + H2O [RHEA:81195]
Other members. Genes: COQ8A (A0A8C0J2F8), COQ9 (A0A8C0J7H9)
